# MDP0000254288 targets (part 1 of 4)

Organism: Malus domestica
Source: PlantRegMap
Method: promoter scan with the factor's binding motif, no further support

Genes with the motif in their promoter (8165):
MDP0000000999, MDP0000003459, MDP0000003570, MDP0000003574, MDP0000005879, MDP0000005892, MDP0000006177, MDP0000010587, MDP0000010610, MDP0000010661, MDP0000012693, MDP0000014365, MDP0000015854, MDP0000021376, MDP0000021772, MDP0000023799, MDP0000024484, MDP0000025145, MDP0000026514, MDP0000026750, MDP0000033287, MDP0000033699, MDP0000034109, MDP0000035607, MDP0000036086,
MDP0000040235, MDP0000040238, MDP0000040244, MDP0000040248, MDP0000040251, MDP0000040255, MDP0000040259, MDP0000044157, MDP0000044356, MDP0000045645, MDP0000046158, MDP0000046497, MDP0000049514, MDP0000052862, MDP0000061330, MDP0000061332, MDP0000062148, MDP0000063945, MDP0000065975, MDP0000069231, MDP0000069844, MDP0000069846, MDP0000075705, MDP0000077736, MDP0000083035,
MDP0000084203, MDP0000085889, MDP0000085893, MDP0000086382, MDP0000086480, MDP0000087056, MDP0000087653, MDP0000088540, MDP0000091664, MDP0000092936, MDP0000093883, MDP0000094058, MDP0000094843, MDP0000094857, MDP0000094858, MDP0000095013, MDP0000095375, MDP0000097240, MDP0000097759, MDP0000099046, MDP0000101302, MDP0000112687, MDP0000112940, MDP0000118825, MDP0000118831,
MDP0000118899, MDP0000118904, MDP0000118943, MDP0000119002, MDP0000119028, MDP0000119066, MDP0000119068, MDP0000119222, MDP0000119284, MDP0000119361, MDP0000119385, MDP0000119413, MDP0000119422, MDP0000119427, MDP0000119431, MDP0000119500, MDP0000119597, MDP0000119604, MDP0000119630, MDP0000119634, MDP0000119653, MDP0000119725, MDP0000119800, MDP0000119846, MDP0000119856,
MDP0000119858, MDP0000119940, MDP0000119945, MDP0000120022, MDP0000120033, MDP0000120058, MDP0000120172, MDP0000120188, MDP0000120204, MDP0000120214, MDP0000120215, MDP0000120224, MDP0000120287, MDP0000120294, MDP0000120361, MDP0000120371, MDP0000120387, MDP0000120395, MDP0000120425, MDP0000120490, MDP0000120536, MDP0000120543, MDP0000120572, MDP0000120608, MDP0000120650,
MDP0000120760, MDP0000120778, MDP0000120828, MDP0000120841, MDP0000120913, MDP0000120928, MDP0000120934, MDP0000120948, MDP0000120987, MDP0000121055, MDP0000121074, MDP0000121116, MDP0000121145, MDP0000121175, MDP0000121243, MDP0000121291, MDP0000121305, MDP0000121391, MDP0000121464, MDP0000121493, MDP0000121523, MDP0000121524, MDP0000121525, MDP0000121526, MDP0000121566,
MDP0000121575, MDP0000121598, MDP0000121603, MDP0000121609, MDP0000121625, MDP0000121627, MDP0000121646, MDP0000121657, MDP0000121754, MDP0000121764, MDP0000121822, MDP0000121837, MDP0000121840, MDP0000121850, MDP0000121883, MDP0000121901, MDP0000121987, MDP0000122012, MDP0000122079, MDP0000122084, MDP0000122126, MDP0000122201, MDP0000122235, MDP0000122329, MDP0000122397,
MDP0000122458, MDP0000122465, MDP0000122478, MDP0000122515, MDP0000122522, MDP0000122554, MDP0000122563, MDP0000122571, MDP0000122593, MDP0000122651, MDP0000122716, MDP0000122724, MDP0000122766, MDP0000122824, MDP0000122903, MDP0000122904, MDP0000122978, MDP0000122993, MDP0000123025, MDP0000123082, MDP0000123092, MDP0000123134, MDP0000123142, MDP0000123242, MDP0000123251,
MDP0000123274, MDP0000123346, MDP0000123409, MDP0000123414, MDP0000123429, MDP0000123443, MDP0000123455, MDP0000123463, MDP0000123549, MDP0000123562, MDP0000123566, MDP0000123571, MDP0000123659, MDP0000123709, MDP0000123760, MDP0000123802, MDP0000123825, MDP0000123845, MDP0000123912, MDP0000123998, MDP0000124016, MDP0000124069, MDP0000124089, MDP0000124175, MDP0000124211,
MDP0000124220, MDP0000124256, MDP0000124281, MDP0000124410, MDP0000124417, MDP0000124428, MDP0000124490, MDP0000124500, MDP0000124536, MDP0000124599, MDP0000124626, MDP0000124669, MDP0000124675, MDP0000124742, MDP0000124752, MDP0000124781, MDP0000124823, MDP0000124829, MDP0000124868, MDP0000124927, MDP0000124943, MDP0000124945, MDP0000124963, MDP0000124985, MDP0000125021,
MDP0000125159, MDP0000125183, MDP0000125233, MDP0000125282, MDP0000125313, MDP0000125401, MDP0000125404, MDP0000125428, MDP0000125452, MDP0000125463, MDP0000125466, MDP0000125572, MDP0000125650, MDP0000125660, MDP0000125673, MDP0000125687, MDP0000125731, MDP0000125742, MDP0000125777, MDP0000125782, MDP0000125821, MDP0000125850, MDP0000125971, MDP0000126080, MDP0000126108,
MDP0000126130, MDP0000126178, MDP0000126184, MDP0000126256, MDP0000126269, MDP0000126287, MDP0000126290, MDP0000126295, MDP0000126300, MDP0000126323, MDP0000126328, MDP0000126384, MDP0000126388, MDP0000126438, MDP0000126462, MDP0000126467, MDP0000126493, MDP0000126553, MDP0000126718, MDP0000126770, MDP0000126801, MDP0000126807, MDP0000126821, MDP0000126842, MDP0000126972,
MDP0000126996, MDP0000127005, MDP0000127015, MDP0000127029, MDP0000127033, MDP0000127046, MDP0000127095, MDP0000127117, MDP0000127122, MDP0000127231, MDP0000127324, MDP0000127332, MDP0000127476, MDP0000127491, MDP0000127498, MDP0000127499, MDP0000127501, MDP0000127503, MDP0000127521, MDP0000127588, MDP0000127617, MDP0000127619, MDP0000127659, MDP0000127678, MDP0000127732,
MDP0000127757, MDP0000127758, MDP0000127773, MDP0000127781, MDP0000127834, MDP0000127856, MDP0000127976, MDP0000127993, MDP0000127994, MDP0000128008, MDP0000128030, MDP0000128052, MDP0000128116, MDP0000128121, MDP0000128136, MDP0000128177, MDP0000128183, MDP0000128263, MDP0000128281, MDP0000128351, MDP0000128357, MDP0000128438, MDP0000128446, MDP0000128456, MDP0000128461,
MDP0000128464, MDP0000128517, MDP0000128578, MDP0000128581, MDP0000128604, MDP0000128624, MDP0000128693, MDP0000128697, MDP0000128700, MDP0000128705, MDP0000128803, MDP0000128854, MDP0000128857, MDP0000128887, MDP0000129012, MDP0000129053, MDP0000129063, MDP0000129126, MDP0000129163, MDP0000129295, MDP0000129347, MDP0000129357, MDP0000129394, MDP0000129460, MDP0000129515,
MDP0000129532, MDP0000129617, MDP0000129664, MDP0000129787, MDP0000129837, MDP0000129839, MDP0000129882, MDP0000129913, MDP0000129926, MDP0000129965, MDP0000129970, MDP0000130002, MDP0000130016, MDP0000130060, MDP0000130101, MDP0000130118, MDP0000130127, MDP0000130129, MDP0000130173, MDP0000130183, MDP0000130208, MDP0000130226, MDP0000130368, MDP0000130422, MDP0000130442,
MDP0000130493, MDP0000130534, MDP0000130539, MDP0000130707, MDP0000130760, MDP0000130802, MDP0000130825, MDP0000130849, MDP0000130874, MDP0000130932, MDP0000130989, MDP0000131012, MDP0000131039, MDP0000131167, MDP0000131218, MDP0000131262, MDP0000131279, MDP0000131323, MDP0000131366, MDP0000131368, MDP0000131445, MDP0000131461, MDP0000131481, MDP0000131491, MDP0000131531,
MDP0000131550, MDP0000131597, MDP0000131655, MDP0000131731, MDP0000131873, MDP0000131913, MDP0000131917, MDP0000132034, MDP0000132040, MDP0000132070, MDP0000132207, MDP0000132209, MDP0000132263, MDP0000132294, MDP0000132346, MDP0000132360, MDP0000132426, MDP0000132437, MDP0000132440, MDP0000132461, MDP0000132504, MDP0000132513, MDP0000132521, MDP0000132527, MDP0000132535,
MDP0000132571, MDP0000132583, MDP0000132608, MDP0000132671, MDP0000132750, MDP0000132757, MDP0000132832, MDP0000132839, MDP0000132870, MDP0000132885, MDP0000132890, MDP0000132914, MDP0000132919, MDP0000132922, MDP0000132959, MDP0000132973, MDP0000132977, MDP0000132990, MDP0000133111, MDP0000133157, MDP0000133162, MDP0000133198, MDP0000133203, MDP0000133239, MDP0000133245,
MDP0000133340, MDP0000133343, MDP0000133347, MDP0000133486, MDP0000133527, MDP0000133528, MDP0000133538, MDP0000133546, MDP0000133719, MDP0000133779, MDP0000133854, MDP0000134002, MDP0000134023, MDP0000134105, MDP0000134135, MDP0000134153, MDP0000134163, MDP0000134189, MDP0000134203, MDP0000134234, MDP0000134248, MDP0000134259, MDP0000134273, MDP0000134282, MDP0000134300,
MDP0000134329, MDP0000134330, MDP0000134341, MDP0000134352, MDP0000134386, MDP0000134397, MDP0000134418, MDP0000134441, MDP0000134482, MDP0000134492, MDP0000134513, MDP0000134521, MDP0000134558, MDP0000134601, MDP0000134619, MDP0000134679, MDP0000134680, MDP0000134824, MDP0000134899, MDP0000134906, MDP0000134947, MDP0000135002, MDP0000135025, MDP0000135059, MDP0000135062,
MDP0000135063, MDP0000135244, MDP0000135365, MDP0000135450, MDP0000135482, MDP0000135568, MDP0000135597, MDP0000135668, MDP0000135672, MDP0000135731, MDP0000135807, MDP0000135827, MDP0000135898, MDP0000135944, MDP0000135954, MDP0000135985, MDP0000136030, MDP0000136032, MDP0000136104, MDP0000136126, MDP0000136140, MDP0000136236, MDP0000136240, MDP0000136248, MDP0000136254,
MDP0000136320, MDP0000136380, MDP0000136422, MDP0000136459, MDP0000136501, MDP0000136514, MDP0000136601, MDP0000136624, MDP0000136626, MDP0000136642, MDP0000136656, MDP0000136674, MDP0000136686, MDP0000136698, MDP0000136708, MDP0000136727, MDP0000136757, MDP0000136836, MDP0000136902, MDP0000136989, MDP0000137032, MDP0000137126, MDP0000137170, MDP0000137266, MDP0000137321,
MDP0000137364, MDP0000137366, MDP0000137383, MDP0000137403, MDP0000137420, MDP0000137428, MDP0000137434, MDP0000137655, MDP0000137740, MDP0000137841, MDP0000137888, MDP0000137911, MDP0000137929, MDP0000137991, MDP0000138032, MDP0000138034, MDP0000138035, MDP0000138039, MDP0000138059, MDP0000138061, MDP0000138065, MDP0000138075, MDP0000138123, MDP0000138218, MDP0000138233,
MDP0000138246, MDP0000138248, MDP0000138249, MDP0000138275, MDP0000138293, MDP0000138307, MDP0000138356, MDP0000138367, MDP0000138444, MDP0000138466, MDP0000138467, MDP0000138513, MDP0000138581, MDP0000138593, MDP0000138651, MDP0000138668, MDP0000138669, MDP0000138684, MDP0000138721, MDP0000138737, MDP0000138753, MDP0000138835, MDP0000138853, MDP0000138874, MDP0000138890,
MDP0000138891, MDP0000138898, MDP0000138960, MDP0000138963, MDP0000139203, MDP0000139211, MDP0000139235, MDP0000139291, MDP0000139362, MDP0000139392, MDP0000139433, MDP0000139446, MDP0000139465, MDP0000139529, MDP0000139560, MDP0000139585, MDP0000139608, MDP0000139629, MDP0000139654, MDP0000139664, MDP0000139731, MDP0000139807, MDP0000139870, MDP0000139886, MDP0000139961,
MDP0000139962, MDP0000139990, MDP0000140112, MDP0000140151, MDP0000140157, MDP0000140178, MDP0000140187, MDP0000140220, MDP0000140282, MDP0000140291, MDP0000140313, MDP0000140344, MDP0000140444, MDP0000140589, MDP0000140682, MDP0000140721, MDP0000140789, MDP0000140798, MDP0000140895, MDP0000140907, MDP0000140963, MDP0000141164, MDP0000141199, MDP0000141372, MDP0000141429,
MDP0000141448, MDP0000141484, MDP0000141653, MDP0000141663, MDP0000141675, MDP0000141786, MDP0000141810, MDP0000141818, MDP0000141863, MDP0000141881, MDP0000141898, MDP0000141908, MDP0000142084, MDP0000142188, MDP0000142241, MDP0000142308, MDP0000142348, MDP0000142403, MDP0000142456, MDP0000142530, MDP0000142541, MDP0000142664, MDP0000142665, MDP0000142667, MDP0000142676,
MDP0000142679, MDP0000142734, MDP0000142785, MDP0000142786, MDP0000142826, MDP0000142861, MDP0000142937, MDP0000142970, MDP0000143015, MDP0000143024, MDP0000143048, MDP0000143092, MDP0000143114, MDP0000143143, MDP0000143163, MDP0000143173, MDP0000143208, MDP0000143222, MDP0000143280, MDP0000143342, MDP0000143373, MDP0000143458, MDP0000143473, MDP0000143488, MDP0000143505,
MDP0000143554, MDP0000143570, MDP0000143629, MDP0000143633, MDP0000143659, MDP0000143909, MDP0000143982, MDP0000144015, MDP0000144084, MDP0000144134, MDP0000144202, MDP0000144203, MDP0000144205, MDP0000144320, MDP0000144348, MDP0000144474, MDP0000144547, MDP0000144573, MDP0000144575, MDP0000144583, MDP0000144645, MDP0000144712, MDP0000144792, MDP0000144793, MDP0000144846,
MDP0000144861, MDP0000144908, MDP0000144960, MDP0000145032, MDP0000145072, MDP0000145172, MDP0000145198, MDP0000145216, MDP0000145269, MDP0000145336, MDP0000145401, MDP0000145425, MDP0000145449, MDP0000145463, MDP0000145521, MDP0000145525, MDP0000145527, MDP0000145547, MDP0000145554, MDP0000145572, MDP0000145618, MDP0000145676, MDP0000145724, MDP0000145752, MDP0000145760,
MDP0000145763, MDP0000145780, MDP0000145820, MDP0000145827, MDP0000145879, MDP0000145897, MDP0000145985, MDP0000145996, MDP0000146017, MDP0000146047, MDP0000146054, MDP0000146068, MDP0000146174, MDP0000146214, MDP0000146221, MDP0000146240, MDP0000146296, MDP0000146312, MDP0000146382, MDP0000146449, MDP0000146478, MDP0000146509, MDP0000146555, MDP0000146605, MDP0000146662,
MDP0000146671, MDP0000146673, MDP0000146698, MDP0000146811, MDP0000146867, MDP0000146914, MDP0000146926, MDP0000146967, MDP0000146969, MDP0000146976, MDP0000146979, MDP0000147034, MDP0000147045, MDP0000147049, MDP0000147066, MDP0000147123, MDP0000147137, MDP0000147242, MDP0000147266, MDP0000147286, MDP0000147294, MDP0000147342, MDP0000147356, MDP0000147375, MDP0000147415,
MDP0000147419, MDP0000147428, MDP0000147470, MDP0000147492, MDP0000147542, MDP0000147563, MDP0000147571, MDP0000147635, MDP0000147667, MDP0000147673, MDP0000147700, MDP0000147736, MDP0000147745, MDP0000147787, MDP0000147794, MDP0000147875, MDP0000147890, MDP0000147906, MDP0000147914, MDP0000147939, MDP0000148050, MDP0000148077, MDP0000148135, MDP0000148150, MDP0000148187,
MDP0000148247, MDP0000148249, MDP0000148258, MDP0000148376, MDP0000148414, MDP0000148532, MDP0000148535, MDP0000148645, MDP0000148722, MDP0000148763, MDP0000148808, MDP0000148815, MDP0000148832, MDP0000148869, MDP0000148873, MDP0000148952, MDP0000148984, MDP0000148985, MDP0000149018, MDP0000149050, MDP0000149054, MDP0000149064, MDP0000149088, MDP0000149091, MDP0000149101,
MDP0000149168, MDP0000149176, MDP0000149218, MDP0000149320, MDP0000149322, MDP0000149354, MDP0000149417, MDP0000149471, MDP0000149474, MDP0000149513, MDP0000149527, MDP0000149531, MDP0000149577, MDP0000149653, MDP0000149663, MDP0000149682, MDP0000149707, MDP0000149801, MDP0000149809, MDP0000149835, MDP0000149850, MDP0000149857, MDP0000149867, MDP0000149922, MDP0000149943,
MDP0000150068, MDP0000150088, MDP0000150136, MDP0000150162, MDP0000150210, MDP0000150245, MDP0000150279, MDP0000150446, MDP0000150465, MDP0000150480, MDP0000150483, MDP0000150490, MDP0000150492, MDP0000150544, MDP0000150739, MDP0000150749, MDP0000150764, MDP0000150777, MDP0000150801, MDP0000150823, MDP0000150877, MDP0000150953, MDP0000150996, MDP0000151000, MDP0000151011,
MDP0000151113, MDP0000151185, MDP0000151202, MDP0000151273, MDP0000151289, MDP0000151350, MDP0000151375, MDP0000151379, MDP0000151484, MDP0000151521, MDP0000151526, MDP0000151604, MDP0000151626, MDP0000151679, MDP0000151721, MDP0000151746, MDP0000151748, MDP0000151783, MDP0000151862, MDP0000151871, MDP0000151904, MDP0000151939, MDP0000151940, MDP0000152049, MDP0000152076,
MDP0000152094, MDP0000152120, MDP0000152128, MDP0000152133, MDP0000152140, MDP0000152152, MDP0000152232, MDP0000152263, MDP0000152287, MDP0000152290, MDP0000152364, MDP0000152377, MDP0000152387, MDP0000152391, MDP0000152400, MDP0000152410, MDP0000152438, MDP0000152514, MDP0000152520, MDP0000152560, MDP0000152563, MDP0000152574, MDP0000152700, MDP0000152703, MDP0000152705,
MDP0000152721, MDP0000152733, MDP0000152754, MDP0000152798, MDP0000152807, MDP0000152817, MDP0000152845, MDP0000152866, MDP0000152903, MDP0000152938, MDP0000152966, MDP0000153023, MDP0000153029, MDP0000153080, MDP0000153123, MDP0000153126, MDP0000153183, MDP0000153285, MDP0000153290, MDP0000153306, MDP0000153354, MDP0000153362, MDP0000153379, MDP0000153394, MDP0000153556,
MDP0000153587, MDP0000153609, MDP0000153626, MDP0000153630, MDP0000153655, MDP0000153725, MDP0000153733, MDP0000153790, MDP0000153839, MDP0000153883, MDP0000153894, MDP0000154013, MDP0000154060, MDP0000154175, MDP0000154198, MDP0000154214, MDP0000154271, MDP0000154312, MDP0000154356, MDP0000154435, MDP0000154438, MDP0000154442, MDP0000154475, MDP0000154686, MDP0000154692,
MDP0000154708, MDP0000154788, MDP0000154789, MDP0000154855, MDP0000154864, MDP0000154937, MDP0000154945, MDP0000154962, MDP0000154982, MDP0000154986, MDP0000155018, MDP0000155098, MDP0000155154, MDP0000155205, MDP0000155207, MDP0000155233, MDP0000155304, MDP0000155321, MDP0000155341, MDP0000155345, MDP0000155364, MDP0000155448, MDP0000155503, MDP0000155653, MDP0000155715,
MDP0000155725, MDP0000155744, MDP0000155745, MDP0000155747, MDP0000155771, MDP0000155797, MDP0000155947, MDP0000156016, MDP0000156045, MDP0000156128, MDP0000156135, MDP0000156219, MDP0000156227, MDP0000156343, MDP0000156350, MDP0000156354, MDP0000156363, MDP0000156368, MDP0000156376, MDP0000156390, MDP0000156441, MDP0000156478, MDP0000156586, MDP0000156700, MDP0000156763,
MDP0000156778, MDP0000156841, MDP0000156895, MDP0000156898, MDP0000156993, MDP0000157003, MDP0000157033, MDP0000157034, MDP0000157035, MDP0000157048, MDP0000157072, MDP0000157109, MDP0000157111, MDP0000157113, MDP0000157130, MDP0000157174, MDP0000157236, MDP0000157297, MDP0000157355, MDP0000157374, MDP0000157397, MDP0000157401, MDP0000157423, MDP0000157497, MDP0000157499,
MDP0000157526, MDP0000157538, MDP0000157606, MDP0000157609, MDP0000157712, MDP0000157721, MDP0000157771, MDP0000157785, MDP0000157809, MDP0000157816, MDP0000157869, MDP0000157879, MDP0000157929, MDP0000157946, MDP0000157995, MDP0000158011, MDP0000158077, MDP0000158091, MDP0000158114, MDP0000158139, MDP0000158237, MDP0000158304, MDP0000158313, MDP0000158341, MDP0000158387,
MDP0000158403, MDP0000158421, MDP0000158436, MDP0000158453, MDP0000158457, MDP0000158480, MDP0000158598, MDP0000158652, MDP0000158667, MDP0000158669, MDP0000158756, MDP0000158812, MDP0000158815, MDP0000158855, MDP0000158877, MDP0000158888, MDP0000158893, MDP0000158927, MDP0000158929, MDP0000158959, MDP0000158965, MDP0000158980, MDP0000159058, MDP0000159089, MDP0000159096,
MDP0000159111, MDP0000159118, MDP0000159122, MDP0000159130, MDP0000159186, MDP0000159247, MDP0000159280, MDP0000159344, MDP0000159421, MDP0000159462, MDP0000159491, MDP0000159527, MDP0000159537, MDP0000159548, MDP0000159583, MDP0000159601, MDP0000159656, MDP0000159713, MDP0000159742, MDP0000159747, MDP0000159765, MDP0000159783, MDP0000159786, MDP0000159797, MDP0000159814,
MDP0000159869, MDP0000159873, MDP0000159916, MDP0000159933, MDP0000159973, MDP0000160020, MDP0000160047, MDP0000160062, MDP0000160076, MDP0000160080, MDP0000160117, MDP0000160181, MDP0000160189, MDP0000160227, MDP0000160248, MDP0000160288, MDP0000160327, MDP0000160348, MDP0000160422, MDP0000160434, MDP0000160454, MDP0000160526, MDP0000160541, MDP0000160578, MDP0000160665,
MDP0000160706, MDP0000160719, MDP0000160747, MDP0000160795, MDP0000160831, MDP0000160876, MDP0000160924, MDP0000160946, MDP0000160957, MDP0000161016, MDP0000161033, MDP0000161086, MDP0000161139, MDP0000161236, MDP0000161239, MDP0000161253, MDP0000161275, MDP0000161314, MDP0000161375, MDP0000161376, MDP0000161386, MDP0000161417, MDP0000161450, MDP0000161487, MDP0000161505,
MDP0000161689, MDP0000161691, MDP0000161703, MDP0000161757, MDP0000161758, MDP0000161842, MDP0000161846, MDP0000161947, MDP0000161954, MDP0000161957, MDP0000161981, MDP0000161987, MDP0000162016, MDP0000162143, MDP0000162194, MDP0000162215, MDP0000162279, MDP0000162292, MDP0000162303, MDP0000162367, MDP0000162382, MDP0000162425, MDP0000162444, MDP0000162508, MDP0000162509,
MDP0000162514, MDP0000162579, MDP0000162582, MDP0000162583, MDP0000162587, MDP0000162593, MDP0000162598, MDP0000162707, MDP0000162721, MDP0000162755, MDP0000162763, MDP0000162786, MDP0000162856, MDP0000162891, MDP0000162939, MDP0000163048, MDP0000163094, MDP0000163095, MDP0000163157, MDP0000163242, MDP0000163261, MDP0000163274, MDP0000163328, MDP0000163330, MDP0000163338,
MDP0000163346, MDP0000163448, MDP0000163467, MDP0000163471, MDP0000163479, MDP0000163493, MDP0000163580, MDP0000163645, MDP0000163684, MDP0000163783, MDP0000163822, MDP0000163852, MDP0000163931, MDP0000163948, MDP0000163970, MDP0000164019, MDP0000164082, MDP0000164138, MDP0000164177, MDP0000164181, MDP0000164210, MDP0000164250, MDP0000164359, MDP0000164409, MDP0000164430,
MDP0000164478, MDP0000164498, MDP0000164576, MDP0000164594, MDP0000164620, MDP0000164774, MDP0000164790, MDP0000164823, MDP0000164847, MDP0000164901, MDP0000164906, MDP0000164941, MDP0000164958, MDP0000165031, MDP0000165209, MDP0000165223, MDP0000165243, MDP0000165319, MDP0000165341, MDP0000165352, MDP0000165407, MDP0000165481, MDP0000165486, MDP0000165487, MDP0000165534,
MDP0000165584, MDP0000165593, MDP0000165594, MDP0000165656, MDP0000165699, MDP0000165707, MDP0000165715, MDP0000165719, MDP0000165724, MDP0000165749, MDP0000165833, MDP0000165859, MDP0000165865, MDP0000165874, MDP0000165935, MDP0000165946, MDP0000166041, MDP0000166111, MDP0000166116, MDP0000166123, MDP0000166138, MDP0000166159, MDP0000166195, MDP0000166224, MDP0000166331,
MDP0000166375, MDP0000166414, MDP0000166441, MDP0000166584, MDP0000166590, MDP0000166689, MDP0000166871, MDP0000166875, MDP0000166877, MDP0000166889, MDP0000166913, MDP0000166993, MDP0000167216, MDP0000167257, MDP0000167267, MDP0000167281, MDP0000167288, MDP0000167299, MDP0000167309, MDP0000167338, MDP0000167343, MDP0000167354, MDP0000167387, MDP0000167389, MDP0000167396,
MDP0000167445, MDP0000167510, MDP0000167570, MDP0000167620, MDP0000167630, MDP0000167710, MDP0000167829, MDP0000167843, MDP0000167845, MDP0000167915, MDP0000167937, MDP0000167955, MDP0000168054, MDP0000168076, MDP0000168101, MDP0000168167, MDP0000168203, MDP0000168216, MDP0000168263, MDP0000168307, MDP0000168547, MDP0000168556, MDP0000168631, MDP0000168650, MDP0000168654,
MDP0000168658, MDP0000168761, MDP0000168773, MDP0000168801, MDP0000168835, MDP0000168839, MDP0000168857, MDP0000168897, MDP0000168904, MDP0000168989, MDP0000169044, MDP0000169113, MDP0000169216, MDP0000169320, MDP0000169407, MDP0000169446, MDP0000169463, MDP0000169485, MDP0000169599, MDP0000169669, MDP0000169672, MDP0000169677, MDP0000169680, MDP0000169700, MDP0000169714,
MDP0000169745, MDP0000169791, MDP0000169926, MDP0000169935, MDP0000170167, MDP0000170189, MDP0000170221, MDP0000170246, MDP0000170290, MDP0000170301, MDP0000170436, MDP0000170457, MDP0000170476, MDP0000170524, MDP0000170568, MDP0000170589, MDP0000170610, MDP0000170673, MDP0000170822, MDP0000170853, MDP0000170857, MDP0000170858, MDP0000170865, MDP0000170940, MDP0000171087,
MDP0000171216, MDP0000171235, MDP0000171255, MDP0000171268, MDP0000171283, MDP0000171308, MDP0000171380, MDP0000171423, MDP0000171424, MDP0000171453, MDP0000171509, MDP0000171553, MDP0000171563, MDP0000171628, MDP0000171642, MDP0000171645, MDP0000171686, MDP0000171689, MDP0000171692, MDP0000171724, MDP0000171728, MDP0000171730, MDP0000171744, MDP0000171746, MDP0000171850,
MDP0000171928, MDP0000171955, MDP0000171996, MDP0000172014, MDP0000172030, MDP0000172052, MDP0000172063, MDP0000172095, MDP0000172225, MDP0000172342, MDP0000172376, MDP0000172418, MDP0000172436, MDP0000172441, MDP0000172451, MDP0000172493, MDP0000172495, MDP0000172538, MDP0000172556, MDP0000172631, MDP0000172773, MDP0000172801, MDP0000172849, MDP0000172855, MDP0000172862,
MDP0000172863, MDP0000172879, MDP0000172893, MDP0000172943, MDP0000172961, MDP0000173095, MDP0000173149, MDP0000173151, MDP0000173395, MDP0000173406, MDP0000173414, MDP0000173418, MDP0000173425, MDP0000173434, MDP0000173463, MDP0000173477, MDP0000173498, MDP0000173505, MDP0000173566, MDP0000173570, MDP0000173593, MDP0000173686, MDP0000173700, MDP0000173749, MDP0000173769,
MDP0000173816, MDP0000173822, MDP0000173924, MDP0000173931, MDP0000174030, MDP0000174114, MDP0000174216, MDP0000174282, MDP0000174334, MDP0000174338, MDP0000174419, MDP0000174437, MDP0000174515, MDP0000174584, MDP0000174607, MDP0000174644, MDP0000174671, MDP0000174729, MDP0000174748, MDP0000174759, MDP0000174822, MDP0000174827, MDP0000174843, MDP0000174896, MDP0000174912,
MDP0000174930, MDP0000174949, MDP0000174981, MDP0000175028, MDP0000175055, MDP0000175066, MDP0000175093, MDP0000175120, MDP0000175138, MDP0000175148, MDP0000175169, MDP0000175177, MDP0000175196, MDP0000175200, MDP0000175225, MDP0000175245, MDP0000175246, MDP0000175305, MDP0000175345, MDP0000175352, MDP0000175375, MDP0000175377, MDP0000175433, MDP0000175487, MDP0000175555,
MDP0000175581, MDP0000175610, MDP0000175650, MDP0000175861, MDP0000175875, MDP0000175904, MDP0000175925, MDP0000175999, MDP0000176019, MDP0000176034, MDP0000176096, MDP0000176124, MDP0000176217, MDP0000176224, MDP0000176227, MDP0000176409, MDP0000176412, MDP0000176441, MDP0000176510, MDP0000176530, MDP0000176576, MDP0000176743, MDP0000176755, MDP0000176820, MDP0000176825,
MDP0000176853, MDP0000176867, MDP0000176927, MDP0000176954, MDP0000176958, MDP0000176965, MDP0000176975, MDP0000177032, MDP0000177041, MDP0000177048, MDP0000177080, MDP0000177127, MDP0000177131, MDP0000177185, MDP0000177217, MDP0000177219, MDP0000177235, MDP0000177425, MDP0000177485, MDP0000177497, MDP0000177505, MDP0000177542, MDP0000177568, MDP0000177665, MDP0000177778,
MDP0000177928, MDP0000177944, MDP0000178035, MDP0000178042, MDP0000178196, MDP0000178235, MDP0000178249, MDP0000178305, MDP0000178307, MDP0000178319, MDP0000178406, MDP0000178426, MDP0000178456, MDP0000178482, MDP0000178506, MDP0000178521, MDP0000178527, MDP0000178575, MDP0000178586, MDP0000178641, MDP0000178660, MDP0000178668, MDP0000178717, MDP0000178719, MDP0000178787,
MDP0000178806, MDP0000178814, MDP0000179050, MDP0000179074, MDP0000179119, MDP0000179145, MDP0000179176, MDP0000179251, MDP0000179306, MDP0000179365, MDP0000179423, MDP0000179437, MDP0000179479, MDP0000179519, MDP0000179650, MDP0000179656, MDP0000179728, MDP0000179760, MDP0000179769, MDP0000179793, MDP0000179901, MDP0000180039, MDP0000180178, MDP0000180179, MDP0000180195,
MDP0000180224, MDP0000180284, MDP0000180310, MDP0000180322, MDP0000180343, MDP0000180382, MDP0000180388, MDP0000180401, MDP0000180405, MDP0000180409, MDP0000180410, MDP0000180442, MDP0000180509, MDP0000180538, MDP0000180633, MDP0000180676, MDP0000180764, MDP0000180879, MDP0000180936, MDP0000180995, MDP0000181017, MDP0000181143, MDP0000181148, MDP0000181157, MDP0000181178,
MDP0000181185, MDP0000181188, MDP0000181198, MDP0000181206, MDP0000181246, MDP0000181255, MDP0000181324, MDP0000181362, MDP0000181401, MDP0000181414, MDP0000181464, MDP0000181485, MDP0000181524, MDP0000181794, MDP0000181802, MDP0000181826, MDP0000181868, MDP0000181883, MDP0000181926, MDP0000181929, MDP0000181940, MDP0000182020, MDP0000182032, MDP0000182036, MDP0000182066,
MDP0000182100, MDP0000182164, MDP0000182176, MDP0000182231, MDP0000182262, MDP0000182297, MDP0000182336, MDP0000182417, MDP0000182418, MDP0000182445, MDP0000182482, MDP0000182487, MDP0000182742, MDP0000182749, MDP0000182763, MDP0000182859, MDP0000182885, MDP0000182939, MDP0000182948, MDP0000183100, MDP0000183110, MDP0000183112, MDP0000183187, MDP0000183257, MDP0000183290,
MDP0000183326, MDP0000183375, MDP0000183490, MDP0000183540, MDP0000183627, MDP0000183662, MDP0000183717, MDP0000183718, MDP0000183836, MDP0000183960, MDP0000184002, MDP0000184044, MDP0000184045, MDP0000184048, MDP0000184106, MDP0000184140, MDP0000184143, MDP0000184234, MDP0000184285, MDP0000184371, MDP0000184407, MDP0000184420, MDP0000184459, MDP0000184474, MDP0000184480,
MDP0000184563, MDP0000184567, MDP0000184606, MDP0000184610, MDP0000184651, MDP0000184783, MDP0000184872, MDP0000184929, MDP0000184940, MDP0000184957, MDP0000184960, MDP0000184962, MDP0000184970, MDP0000185022, MDP0000185238, MDP0000185251, MDP0000185253, MDP0000185254, MDP0000185262, MDP0000185350, MDP0000185455, MDP0000185489, MDP0000185501, MDP0000185565, MDP0000185591,
MDP0000185594, MDP0000185595, MDP0000185643, MDP0000185661, MDP0000185732, MDP0000185766, MDP0000185794, MDP0000185796, MDP0000185817, MDP0000185820, MDP0000185840, MDP0000185841, MDP0000185846, MDP0000185881, MDP0000185979, MDP0000186009, MDP0000186067, MDP0000186074, MDP0000186193, MDP0000186226, MDP0000186231, MDP0000186322, MDP0000186368, MDP0000186381, MDP0000186456,
MDP0000186497, MDP0000186511, MDP0000186517, MDP0000186541, MDP0000186547, MDP0000186552, MDP0000186556, MDP0000186557, MDP0000186560, MDP0000186579, MDP0000186584, MDP0000186602, MDP0000186627, MDP0000186633, MDP0000186646, MDP0000186655, MDP0000186694, MDP0000186701, MDP0000186765, MDP0000186775, MDP0000186783, MDP0000186872, MDP0000186947, MDP0000186967, MDP0000187139,
MDP0000187256, MDP0000187268, MDP0000187287, MDP0000187320, MDP0000187429, MDP0000187493, MDP0000187584, MDP0000187617, MDP0000187637, MDP0000187655, MDP0000187670, MDP0000187697, MDP0000187760, MDP0000187830, MDP0000187921, MDP0000187924, MDP0000187927, MDP0000187988, MDP0000188003, MDP0000188053, MDP0000188077, MDP0000188101, MDP0000188113, MDP0000188138, MDP0000188253,
MDP0000188258, MDP0000188310, MDP0000188336, MDP0000188353, MDP0000188391, MDP0000188440, MDP0000188529, MDP0000188531, MDP0000188562, MDP0000188581, MDP0000188585, MDP0000188598, MDP0000188613, MDP0000188633, MDP0000188637, MDP0000188674, MDP0000188711, MDP0000188767, MDP0000188771, MDP0000188798, MDP0000188868, MDP0000188873, MDP0000188935, MDP0000188942, MDP0000188945,
MDP0000189013, MDP0000189078, MDP0000189244, MDP0000189301, MDP0000189328, MDP0000189331, MDP0000189355, MDP0000189368, MDP0000189372, MDP0000189373, MDP0000189384, MDP0000189482, MDP0000189484, MDP0000189502, MDP0000189545, MDP0000189635, MDP0000189681, MDP0000189718, MDP0000189736, MDP0000189746, MDP0000189757, MDP0000189780, MDP0000189828, MDP0000189932, MDP0000189952,
MDP0000189979, MDP0000190008, MDP0000190030, MDP0000190066, MDP0000190067, MDP0000190132, MDP0000190175, MDP0000190181, MDP0000190194, MDP0000190237, MDP0000190256, MDP0000190280, MDP0000190284, MDP0000190316, MDP0000190363, MDP0000190369, MDP0000190403, MDP0000190438, MDP0000190460, MDP0000190470, MDP0000190484, MDP0000190508, MDP0000190524, MDP0000190525, MDP0000190553,
MDP0000190678, MDP0000190750, MDP0000190839, MDP0000191119, MDP0000191206, MDP0000191231, MDP0000191256, MDP0000191299, MDP0000191315, MDP0000191379, MDP0000191432, MDP0000191452, MDP0000191457, MDP0000191466, MDP0000191488, MDP0000191492, MDP0000191559, MDP0000191580, MDP0000191584, MDP0000191609, MDP0000191663, MDP0000191698, MDP0000191710, MDP0000191730, MDP0000191741,
MDP0000191786, MDP0000191798, MDP0000191837, MDP0000191851, MDP0000191926, MDP0000191931, MDP0000191949, MDP0000191994, MDP0000192000, MDP0000192041, MDP0000192093, MDP0000192108, MDP0000192109, MDP0000192279, MDP0000192282, MDP0000192366, MDP0000192387, MDP0000192468, MDP0000192506, MDP0000192603, MDP0000192638, MDP0000192671, MDP0000192747, MDP0000192775, MDP0000192776,
MDP0000192796, MDP0000192797, MDP0000192825, MDP0000192830, MDP0000192840, MDP0000192850, MDP0000192877, MDP0000192960, MDP0000192967, MDP0000192979, MDP0000193044, MDP0000193069, MDP0000193095, MDP0000193127, MDP0000193189, MDP0000193201, MDP0000193241, MDP0000193278, MDP0000193309, MDP0000193322, MDP0000193371, MDP0000193383, MDP0000193393, MDP0000193465, MDP0000193481,
MDP0000193489, MDP0000193605, MDP0000193639, MDP0000193649, MDP0000193819, MDP0000193828, MDP0000193905, MDP0000193908, MDP0000193927, MDP0000193947, MDP0000193988, MDP0000194025, MDP0000194047, MDP0000194053, MDP0000194087, MDP0000194096, MDP0000194111, MDP0000194146, MDP0000194463, MDP0000194473, MDP0000194489, MDP0000194490, MDP0000194538, MDP0000194597, MDP0000194613
